Organism: Allosphingosinicella ginsenosidimutans. Proteins placed by automatic annotation (unreviewed entries).

Member: UDP-glucose 4-epimerase (EC 5.1.3.2). Genes: galE (FRZ32_06830, A0A5C6TT11)
  UDP-alpha-D-glucose = UDP-alpha-D-galactose [RHEA:22168]

Pathway: galactose metabolism (carbohydrate metabolism) in Allosphingosinicella ginsenosidimutans.
